Pathway: Carbon fixation in photosynthetic organisms - Pseudomonas wenzhouensis
KEGG pathway pwz00710
Organism: Pseudomonas wenzhouensis (Prokaryotes > Bacteria > other Gammaproteobacteria > Pseudomonas)
Projected from a reference pathway through KEGG orthologs, so not all of it need apply to this organism.
Class: Metabolism > Energy metabolism

[Reductive pentose phosphate cycle (Calvin cycle) (module M00165, partly present)]
1) CO2 + D-Ribulose 1,5-bisphosphate => 3-Phospho-D-glycerate. Reaction R00024. No gene is listed for this step.
2) 3-Phospho-D-glycerate => 3-Phospho-D-glyceroyl phosphate. ATP + 3-Phospho-D-glycerate <=> ADP + 3-Phospho-D-glyceroyl phosphate (R01512, EC 2.7.2.3). Catalysed by phosphoglycerate kinase: J7655_02405.
3) 3-Phospho-D-glyceroyl phosphate => D-Glyceraldehyde 3-phosphate. D-Glyceraldehyde 3-phosphate + Orthophosphate + NAD+ <=> 3-Phospho-D-glyceroyl phosphate + NADH + H+ (R01061, EC 1.2.1.12). Catalysed by glyceraldehyde 3-phosphate dehydrogenase (phosphorylating): gap (J7655_06225), J7655_13955.
4) D-Glyceraldehyde 3-phosphate <=> Glycerone phosphate (R01015, EC 5.3.1.1). Catalysed by triosephosphate isomerase (TIM): J7655_16605.
5) D-Glyceraldehyde 3-phosphate + Glycerone phosphate => D-Fructose 1,6-bisphosphate. D-Fructose 1,6-bisphosphate <=> Glycerone phosphate + D-Glyceraldehyde 3-phosphate (R01068, EC 4.1.2.13). Catalysed by fructose-bisphosphate aldolase, class II: fba (J7655_02420).
6) D-Fructose 1,6-bisphosphate => D-Fructose 6-phosphate. D-Fructose 1,6-bisphosphate + H2O <=> D-Fructose 6-phosphate + Orthophosphate (R00762, EC 3.1.3.11). Catalysed by fructose-1,6-bisphosphatase I: J7655_02585.
7) D-Fructose 6-phosphate + D-Glyceraldehyde 3-phosphate <=> D-Erythrose 4-phosphate + D-Xylulose 5-phosphate (R01067, EC 2.2.1.1). Catalysed by transketolase: tkt (J7655_02395).
8) D-Erythrose 4-phosphate + Glycerone phosphate => Sedoheptulose 1,7-bisphosphate. Sedoheptulose 1,7-bisphosphate <=> Glycerone phosphate + D-Erythrose 4-phosphate (R01829, EC 4.1.2.13). Catalysed by fructose-bisphosphate aldolase, class II: fba.
9) From the product of step 7: D-Erythrose 4-phosphate + D-Fructose 6-phosphate => Sedoheptulose 7-phosphate + D-Glyceraldehyde 3-phosphate. Sedoheptulose 7-phosphate + D-Glyceraldehyde 3-phosphate <=> D-Erythrose 4-phosphate + D-Fructose 6-phosphate (R08575, EC 2.2.1.2). Catalysed by transaldolase: tal (J7655_09460).
10) From the product of step 8: Sedoheptulose 1,7-bisphosphate => Sedoheptulose 7-phosphate. Reaction R01845. No gene is listed for this step.
11) Sedoheptulose 7-phosphate + D-Glyceraldehyde 3-phosphate <=> D-Ribose 5-phosphate + D-Xylulose 5-phosphate (R01641, EC 2.2.1.1). Catalysed by transketolase: tkt.
12) D-Ribose 5-phosphate <=> D-Ribulose 5-phosphate (R01056, EC 5.3.1.6). Catalysed by ribose 5-phosphate isomerase A: rpiA (J7655_19990).
13) From the product of step 11: D-Xylulose 5-phosphate => D-Ribulose 5-phosphate. D-Ribulose 5-phosphate <=> D-Xylulose 5-phosphate (R01529, EC 5.1.3.1). Catalysed by ribulose-phosphate 3-epimerase: rpe (J7655_18645).
14) D-Ribulose 5-phosphate => D-Ribulose 1,5-bisphosphate. Reaction R01523. No gene is listed for this step.

[C4-dicarboxylic acid cycle, phosphoenolpyruvate carboxykinase type (module M00170, partly present)]
1) Phosphoenolpyruvate => Oxaloacetate. Orthophosphate + Oxaloacetate <=> H2O + Phosphoenolpyruvate + CO2 (R00345, EC 4.1.1.31). Catalysed by phosphoenolpyruvate carboxylase: ppc (J7655_15405).
2) Oxaloacetate <=> L-Aspartate. Reaction R00355. No gene is listed for this step.
3) L-Aspartate <=> Oxaloacetate. Reaction R00355. No gene is listed for this step.
4) Oxaloacetate => Phosphoenolpyruvate. ATP + Oxaloacetate <=> ADP + Phosphoenolpyruvate + CO2 (R00341, EC 4.1.1.49). Catalysed by phosphoenolpyruvate carboxykinase (ATP): J7655_02130.

[Further reactions]
  (S)-Malate <=> Pyruvate + CO2. (S)-Malate + NADP+ <=> Pyruvate + CO2 + NADPH + H+ (R00216, EC 1.1.1.40). Catalysed by malate dehydrogenase (oxaloacetate-decarboxylating)(NADP+): J7655_02740.
